Glutamate metabolism in Gracilibacillus orientalis CGMCC 1 4250
Subsystem of EMBL GEMs Gracilibacillus orientalis CGMCC 1 4250, a genome-scale metabolic model of Gracilibacillus orientalis CGMCC 1 4250. It holds 4 reactions and 6 genes.
The model file names no subsystems; reactions are grouped by the subsystem or pathway that their identifiers have in BiGG, VMH, KEGG or MetaCyc, so a group may be only a fragment of its pathway.

reaction | equation | compartment | EC | gene rule | PMID
GLNS: Glutamine synthetase | ATP + L-Glutamate + Ammonium → ADP + L-Glutamine + H+ + Phosphate | cytosol | 6.3.1.2 | WP_091479458.1 or WP_091485653.1 | -
GLUN: Glutaminase | L-Glutamine + H2O → L-Glutamate + Ammonium | cytosol | 6.3.5.5 | WP_091483873.1 | -
GLUDy: Glutamate dehydrogenase (NADP) | L-Glutamate + H2O + Nicotinamide adenine dinucleotide phosphate ⇌ 2-Oxoglutarate + H+ + Nicotinamide adenine dinucleotide phosphate - reduced + Ammonium | cytosol | 1.4.1.4 | WP_091482612.1 | -
GLUSy: Glutamate synthase (NADPH) | 2-Oxoglutarate + L-Glutamine + H+ + Nicotinamide adenine dinucleotide phosphate - reduced → 2 L-Glutamate + Nicotinamide adenine dinucleotide phosphate | cytosol | 1.4.1.13 | WP_091485785.1 and WP_091485788.1 | -

Genes: WP_091479458.1, WP_091485653.1, WP_091482612.1, WP_091483873.1, WP_091485785.1, WP_091485788.1